MapMan bin: Protein modification > phosphorylation > protein aspartate phosphatase superfamily > FCP phosphatase families > subcluster H/CPL1-2 phosphatase
Species: Citrus clementina
Database: MapMan bin assignment (PLAZA 5.0)
Identifier: 18.4.26.1.5
Parent bin: Protein modification > phosphorylation > protein aspartate phosphatase superfamily > FCP phosphatase families

Genes assigned to this bin (2):
- LOC18053538 (RNA polymerase II C-terminal domain phosphatase-like 1)
- LOC18038460 (RNA polymerase II C-terminal domain phosphatase-like 2)
